DNA damage response > DNA damage sensing and signalling > DNA damage checkpoint activation
Secale cereale, MapMan bin assignment (PLAZA 5.0)

Identifier: 14.1.3
Parent bin: DNA damage response > DNA damage sensing and signalling
Child terms with annotated genes: DNA damage response > DNA damage sensing and signalling > DNA damage checkpoint activation > ATR-ATRIP DNA damage sensor complex (3); DNA damage response > DNA damage sensing and signalling > DNA damage checkpoint activation > 9-1-1 DNA damage sensor complex (4); DNA damage response > DNA damage sensing and signalling > DNA damage checkpoint activation > 9-1-1 complex recruiting factor (RAD17) (1); DNA damage response > DNA damage sensing and signalling > DNA damage checkpoint activation > checkpoint activation factor (MEI1) (2)

DNA damage response > DNA damage sensing and signalling > DNA damage checkpoint activation > ATR-ATRIP DNA damage sensor complex (3):
GWHGASIY030739 GWHGASIY029154 GWHGASIY036384

DNA damage response > DNA damage sensing and signalling > DNA damage checkpoint activation > 9-1-1 DNA damage sensor complex (4):
GWHGASIY009766 GWHGASIY009768 GWHGASIY019863 GWHGASIY022346

DNA damage response > DNA damage sensing and signalling > DNA damage checkpoint activation > 9-1-1 complex recruiting factor (RAD17) (1):
GWHGASIY038337

DNA damage response > DNA damage sensing and signalling > DNA damage checkpoint activation > checkpoint activation factor (MEI1) (2):
GWHGASIY019114, GWHGASIY019117
